Organism: Halostagnicola larsenii XH-48. Proteins placed by automatic annotation (unreviewed entries).

Member: 7,8-didemethyl-8-hydroxy-5-deazariboflavin synthase (EC 4.3.1.32). Genes: cofG (HALLA_06785, W0JN54)
  5-amino-5-(4-hydroxybenzyl)-6-(D-ribitylimino)-5,6-dihydrouracil + S-adenosyl-L-methionine = 7,8-didemethyl-8-hydroxy-5-deazariboflavin + 5'-deoxyadenosine + L-methionine + NH4(+) + H(+) [RHEA:55204]

Pathway: coenzyme F0 biosynthesis (cofactor biosynthesis) in Halostagnicola larsenii XH-48.
